Chromatin organisation > nucleosome remodeling > SWI/SNF chromatin remodeling complexes > core modules
Solanum lycopersicum, MapMan bin assignment (PLAZA 5.0)

Identifier: 12.4.1.1
Parent bin: Chromatin organisation > nucleosome remodeling > SWI/SNF chromatin remodeling complexes
Child terms with annotated genes: Chromatin organisation > nucleosome remodeling > SWI/SNF chromatin remodeling complexes > core modules > ATPase component SYD/BRM/MINU (3); Chromatin organisation > nucleosome remodeling > SWI/SNF chromatin remodeling complexes > core modules > component SWI3 (4); Chromatin organisation > nucleosome remodeling > SWI/SNF chromatin remodeling complexes > core modules > component SWP73 (2); Chromatin organisation > nucleosome remodeling > SWI/SNF chromatin remodeling complexes > core modules > component ARP7 (1); Chromatin organisation > nucleosome remodeling > SWI/SNF chromatin remodeling complexes > core modules > component BSH (2)

Chromatin organisation > nucleosome remodeling > SWI/SNF chromatin remodeling complexes > core modules > ATPase component SYD/BRM/MINU (3):
LOC101245796, Solyc01g079690.4, Solyc11g062010.3

Chromatin organisation > nucleosome remodeling > SWI/SNF chromatin remodeling complexes > core modules > component SWI3 (4):
- SWI3A (SWI/SNF complex subunit SWI3A)
- SWI3B (SWI/SNF complex subunit SWI3B)
- SWI3C (SWI/SNF complex subunit SWI3C)
- SWI3D (SWI/SNF complex subunit SWI3D)

Chromatin organisation > nucleosome remodeling > SWI/SNF chromatin remodeling complexes > core modules > component SWP73 (2):
- LOC101248354 (SWI/SNF complex component SNF12 homolog)
- LOC101264507 (SWI/SNF complex component SNF12 homolog)

Chromatin organisation > nucleosome remodeling > SWI/SNF chromatin remodeling complexes > core modules > component ARP7 (1):
LOC101246885

Chromatin organisation > nucleosome remodeling > SWI/SNF chromatin remodeling complexes > core modules > component BSH (2):
Solyc11g013400.3, Solyc11g013410.2
